Sulfur relay system - Listeria marthii
KEGG pathway lmar04122
Organism: Listeria marthii (Prokaryotes > Bacteria > Bacilli > Listeria)
Genes are placed on KEGG's reference pathway by orthology. The organism may not use every step.
Class: Genetic Information Processing > Folding, sorting and degradation

## Interactions and regulation (reference wiring, genes placed by orthology)
- Key: -> activation, -| inhibition, => induced expression, =| repressed expression, --- binding, -+- dissociation, ..> indirect effect, -/- lost interaction, ... state change.
- moaD --- LAX80_004845 [moeB]
- moaD -> LAX80_004820 [MOCS2B]
- LAX80_007225 [iscS]/LAX80_007635 [iscS]/LAX80_009875 [iscS] -> LAX80_004845 [moeB]
- LAX80_007225 [iscS]/LAX80_007635 [iscS]/LAX80_009875 [iscS] -> thiI

## Genes
- LAX80_007225: cysteine desulfurase [K04487; EC 2.8.1.7]
- LAX80_007635: cysteine desulfurase [K04487; EC 2.8.1.7]
- LAX80_009875: cysteine desulfurase [K04487; EC 2.8.1.7]
- mnmA (LAX80_007220): tRNA 2-thiouridine(34) synthase MnmA [K00566; EC 2.8.1.13]
- LAX80_004820: molybdenum cofactor biosynthesis protein MoaE [K03635; EC 2.8.1.12]
- moaA (LAX80_004835): GTP 3',8-cyclase MoaA [K03639; EC 4.1.99.22]
- moaD (LAX80_004825): molybdopterin converting factor subunit 1 [K03636]
- LAX80_004845: ThiF family adenylyltransferase [K21029; EC 2.7.7.80]
- moaC (LAX80_004830): cyclic pyranopterin monophosphate synthase MoaC [K03637; EC 4.6.1.17]
- LAX80_004840: molybdenum cofactor biosynthesis protein MoaB [K03638; EC 2.7.7.75]
- thiI (LAX80_007630): tRNA 4-thiouridine(8) synthase ThiI [K03151; EC 2.8.1.4]
